Organism: Candidatus Paracaedibacter acanthamoebae, genome GCF_000742835.1 (Alphaproteobacteria); 1 of 11 orthologous groups of one pathway present.

- Gld, Glucose 1-dehydrogenase (COG2303; EC 1.1.5.9): ID47_RS07895 (WP_038465392.1, 232 aa)
  a quinone + D-glucose = D-glucono-1,5-lactone + a quinol
Not found in this genome: Gdh (COG1063), Gnl (COG3386), GntK (COG3265), GntF (COG1070), Gad (COG4948), CutA (COG1529), CutB (COG1319), CutC (COG2080), GckA (COG2379), GarK (COG1929)

Pathway or system: Non-phosphorylated Entner-Doudoroff pathway.
